MapMan bin: RNA biosynthesis > RNA polymerase II-dependent transcription > transcription initiation > TATA box-binding protein (TBP) regulation > NC2 regulator heterodimer
Species: Amborella trichopoda
Database: MapMan bin assignment (PLAZA 5.0)
Identifier: 15.3.3.6.1
Parent bin: RNA biosynthesis > RNA polymerase II-dependent transcription > transcription initiation > TATA box-binding protein (TBP) regulation
Child terms with annotated genes: RNA biosynthesis > RNA polymerase II-dependent transcription > transcription initiation > TATA box-binding protein (TBP) regulation > NC2 regulator heterodimer > component alpha (2); RNA biosynthesis > RNA polymerase II-dependent transcription > transcription initiation > TATA box-binding protein (TBP) regulation > NC2 regulator heterodimer > component beta (1)

RNA biosynthesis > RNA polymerase II-dependent transcription > transcription initiation > TATA box-binding protein (TBP) regulation > NC2 regulator heterodimer > component alpha (2):
- ATR0709G046
- ATR0307G117

RNA biosynthesis > RNA polymerase II-dependent transcription > transcription initiation > TATA box-binding protein (TBP) regulation > NC2 regulator heterodimer > component beta (1):
ATR0815G014
